Organism: Pluralibacter gergoviae FB2, genome GCF_000757785.1 (Gammaproteobacteria); 8 of 13 orthologous groups of one pathway present.

- PanB, Ketopantoate hydroxymethyltransferase (COG0413; EC 2.1.2.11): LG71_RS23820 (WP_043085950.1, 263 aa)
  (6R)-5,10-methylene-5,6,7,8-tetrahydrofolate + 3-methyl-2-oxobutanoate + H2O = 2-dehydropantoate + (6S)-5,6,7,8-tetrahydrofolate
- PanE, Ketopantoate reductase (COG1893; EC 1.1.1.169): LG71_RS22690 (WP_043085638.1, 303 aa)
  (R)-pantoate + NADP(+) = 2-dehydropantoate + NADPH + H(+)
- PanD, Aspartate 1-decarboxylase (COG0853; EC 4.1.1.11): LG71_RS23830 (WP_043085952.1, 126 aa)
  L-aspartate + H(+) = beta-alanine + CO2
- PanC, Pantothenate synthetase (pantoate--beta-alanine ligase, AMP-forming) (COG0414; EC 6.3.2.1): LG71_RS23825 (WP_043085951.1, 284 aa)
  (R)-pantoate + beta-alanine + ATP = (R)-pantothenate + AMP + diphosphate + H(+)
- CoaA, Pantothenate kinase (COG1072; EC 2.7.1.33): LG71_RS01915 (WP_043081016.1, 316 aa)
  (R)-pantothenate + ATP = (R)-4'-phosphopantothenate + ADP + H(+)
- CoaBC, Phosphopantothenoylcysteine synthetase (COG0452; EC 4.1.1.36;EC 6.3.2.5): LG71_RS03330 (WP_043081267.1, 404 aa)
  N-[(R)-4-phosphopantothenoyl]-L-cysteine + H(+) = (R)-4'-phosphopantetheine + CO2; (R)-4'-phosphopantothenate + L-cysteine + CTP = N-[(R)-4-phosphopantothenoyl]-L-cysteine + CMP + diphosphate + H(+)
- CoaD, Phosphopantetheine adenylyltransferase (COG0669; EC 2.7.7.3): LG71_RS03305 (WP_043081263.1, 159 aa)
  (R)-4'-phosphopantetheine + ATP + H(+) = 3'-dephospho-CoA + diphosphate
- CoaE, Dephospho-CoA kinase (COG0237; EC 2.7.1.24): LG71_RS24030 (WP_043085986.1, 201 aa)
  3'-dephospho-CoA + ATP = ADP + CoA + H(+)
Not found in this genome: GadA (COG0076), aPPS (COG1701), PanK (COG5146), PoK (COG1829), CAB4 (COG1019)

Pathway or system: Pantothenate/CoA biosynthesis.
